G1 phase

Organism: Ananas comosus
Source: Plant Reactome R-ACO-9640760

Inferred computationally, by protein orthology, from the curated rice pathway; names of forms and residue numbers follow that pathway's proteins.

Part of: Mitosis

Steps (the source gives no order):

1. Formation of active Phospho-CDKA:CycD complex
Reaction: CDKA:CycD + ATP => Phospho-CDKA:CycD + ADP
Location: nucleoplasm
Catalysed by: CAK:CycH-1, cyclin-dependent protein serine/threonine kinase activity (EC 2.7.11.22)
Where:
  CDKA:CycD = complex of Ghost homologue of CDKA, CycD
  CycD = any of Aco000972.1.path1, Aco009547.1.path1
  Phospho-CDKA:CycD = complex of CycD, Ghost homologue of Phospho-CDKA
  CAK:CycH-1 = complex of Ghost homologue of CAK, Aco006781.1.path1

2. Inactivation of CDKA:CycD complex by binding of CDK inhibitors
Reaction: Homologues of KRP4 + CDKA:CycD => CDKA:CycD:KRP
Location: nucleoplasm
Where:
  Homologues of KRP4 = any of LOC109707020, LOC109713717
  CDKA:CycD:KRP = complex of Homologues of KRP4, CDKA:CycD

Participating genes (5): Aco000972.1.path1, Aco006781.1.path1, Aco009547.1.path1, LOC109707020, LOC109713717